A KEGG organism pathway
Organism: Thermoflexus hugenholtzii (Prokaryotes > Bacteria > Chloroflexota > Thermoflexus)
The steps and any description are KEGG's general ones. This genome's genes are matched to them by orthology.
Only part of this genome's gene assignments is listed here.

Reactions:
(R)-2-Methylmalate <=> 2-Methylmaleate. (R)-2-Methylmalate <=> 2-Methylmaleate + H2O (R03896, EC 4.2.1.35). Catalysed by 3-isopropylmalate/(R)-2-methylmalate dehydratase large subunit: KNN16_06540.
2-Methylmaleate <=> D-erythro-3-Methylmalate. 2-Methylmaleate + H2O <=> D-erythro-3-Methylmalate (R03898, EC 4.2.1.35). Catalysed by 3-isopropylmalate/(R)-2-methylmalate dehydratase large subunit: KNN16_06540.
D-erythro-3-Methylmalate <=> 2-Oxobutanoate. 2-Oxobutanoate + CO2 + NADH + H+ <=> D-erythro-3-Methylmalate + NAD+ (R00994, EC 1.1.1.85). Catalysed by 3-isopropylmalate dehydrogenase: leuB (KNN16_14255).
Pyruvate => (S)-2-Acetolactate. (S)-2-Acetolactate + CO2 <=> 2 Pyruvate (R00226, EC 2.2.1.6). Catalysed by acetolactate synthase I/III small subunit: ilvN (KNN16_14290).
Itaconate <=> Itaconyl-CoA. ATP + Itaconate + CoA <=> ADP + Orthophosphate + Itaconyl-CoA (R02404, EC 6.2.1.5). Catalysed by succinyl-CoA synthetase alpha subunit: sucD (KNN16_04115); succinyl-CoA synthetase beta subunit: sucC (KNN16_04100).

This pathway is C5-Branched dibasic acid metabolism - Thermoflexus hugenholtzii.
KEGG pathway thug00660
Class: Metabolism > Carbohydrate metabolism
